Organism: Spirodela polyrhiza
Source: MapMan bin assignment (PLAZA 5.0)

NatA N-terminal acetylase complex (2):
Spipo16G0051700, Spipo21G0011900

NatB N-terminal acetylase complex (2):
Spipo29G0016700, Spipo32G0001400

NatC N-terminal acetylase complex (3):
Spipo5G0033300, Spipo7G0050300, Spipo5G0033200

N-terminal acetylase (1):
Spipo4G0003300

N-terminal acetylase (1):
Spipo27G0018000

N-terminal acetylase (1):
Spipo11G0065900

N-terminal acetylase (1):
Spipo11G0010500

MapMan bin: Protein modification > acetylation
Identifier: 18.2
Parent bin: Protein modification
Child terms with annotated genes: Protein modification > acetylation > NatA N-terminal acetylase complex (2); Protein modification > acetylation > NatB N-terminal acetylase complex (2); Protein modification > acetylation > NatC N-terminal acetylase complex (3); Protein modification > acetylation > N-terminal acetylase (NatD) (1); Protein modification > acetylation > N-terminal acetylase (NatE) (1); Protein modification > acetylation > N-terminal acetylase (NAA70) (1); Protein modification > acetylation > N-terminal acetylase (NAA60) (1)
